Organism: Peribacillus glennii. Proteins placed by automatic annotation (unreviewed entries).

Sub-pathway: CoA from (R)-pantothenate
Step 1 of 5: pantothenate kinase (EC 2.7.1.33). Genes: coaX (D0466_14075, A0A372LB47)
  (R)-pantothenate + ATP = (R)-4'-phosphopantothenate + ADP + H(+) [RHEA:16373]
Step 3 of 5: phosphopantothenoylcysteine decarboxylase (EC 4.1.1.36); phosphopantothenate--cysteine ligase (CTP) (EC 6.3.2.5). Genes: coaBC (D0466_11365, A0A372LCI8)
  N-[(R)-4-phosphopantothenoyl]-L-cysteine + H(+) = (R)-4'-phosphopantetheine + CO2 [RHEA:16793]
  (R)-4'-phosphopantothenate + L-cysteine + CTP = N-[(R)-4-phosphopantothenoyl]-L-cysteine + CMP + diphosphate + H(+) [RHEA:19397]
Step 4 of 5: pantetheine-phosphate adenylyltransferase (EC 2.7.7.3). Genes: coaD (D0466_11650, A0A372LC18)
  (R)-4'-phosphopantetheine + ATP + H(+) = 3'-dephospho-CoA + diphosphate [RHEA:19801]
Step 5 of 5: dephospho-CoA kinase (EC 2.7.1.24). Genes: coaE (D0466_08895, A0A372LI32)
  3'-dephospho-CoA + ATP = ADP + CoA + H(+) [RHEA:18245]

Pathway: coenzyme A biosynthesis (cofactor biosynthesis) in Peribacillus glennii.
